One subsystem of AGORA2 Dialister invisus DSM 15470, a genome-scale metabolic model of Dialister invisus DSM 15470, version 2.01: 7 reactions and 6 genes.

1. hydroxyethylthiazole kinase, EC 2.7.1.50
   4-Methyl-5-(2-hydroxyethyl)-thiazole + ATP => 4-Methyl-5-(2-phosphoethyl)-thiazole + ADP + H+  (cytosol)
   Genes: g.2571.peg.1747
   MetaNetX MNXR2946

2. thiamine-phosphate diphosphorylase, EC 2.5.1.3
   2-Methyl-4-amino-5-hydroxymethylpyrimidine diphosphate + 4-Methyl-5-(2-phosphoethyl)-thiazole + H+ => Diphosphate + Thiamin monophosphate  (cytosol)
   Genes: 592028.3.peg.541
   MetaNetX MNXR55960

3. thiamine-phosphate kinase, EC 2.7.4.16
   ATP + Thiamin monophosphate => ADP + Thiamine diphosphate  (cytosol)
   Genes: g.2571.peg.1077

4. Thiamine-phosphate diphosphorylase
   2-Methyl-4-amino-5-hydroxymethylpyrimidine diphosphate + 4-Methyl-5-[2-(phosphonooxy)ethyl]-1,3-thiazole-2-carboxylate + 2 H+ <=> CO2 + Diphosphate + Thiamin monophosphate  (cytosol)
   Genes: 592028.3.541_5.peg

5. hydroxymethylpyrimidine kinase (ATP), EC 2.7.1.49
   4-Amino-5-hydroxymethyl-2-methylpyrimidine + ATP => 4-Amino-2-methyl-5-phosphomethylpyrimidine + ADP + H+  (cytosol)
   Genes: 592028.3.peg.1555
   MetaNetX MNXR2985

6. phosphomethylpyrimidine kinase, EC 2.7.4.7
   4-Amino-2-methyl-5-phosphomethylpyrimidine + ATP => 2-Methyl-4-amino-5-hydroxymethylpyrimidine diphosphate + ADP  (cytosol)
   Genes: 592028.3.1555_18.peg
   MetaNetX MNXR69768

7. thiamine kinase, EC 2.7.1.89
   ATP + Thiamin => ADP + H+ + Thiamin monophosphate  (cytosol)

Genes: g.2571.peg.1747, 592028.3.peg.1555, 592028.3.1555_18.peg, g.2571.peg.1077, 592028.3.peg.541, 592028.3.541_5.peg

Subsystem: Thiamine metabolism